Organism: Geopseudomonas guangdongensis. Proteins placed by automatic annotation (unreviewed entries).

Sub-pathway: (S)-malate from isocitrate
Step 2 of 2: malate synthase (EC 2.3.3.9). Genes: glcB (SAMN05216580_0523, A0A1H2EDY7)
  glyoxylate + acetyl-CoA + H2O = (S)-malate + CoA + H(+) [RHEA:18181]

Pathway: glyoxylate cycle (carbohydrate metabolism) in Geopseudomonas guangdongensis.
